Lipoprotein biosynthesis (diacylglyceryl transfer) in Anaerocolumna jejuensis DSM 15929

Class: Protein modification. Proteins placed by automatic annotation (unreviewed entries).

Member: phosphatidylglycerol--prolipoprotein diacylglyceryl transferase (EC 2.5.1.145). Genes: lgt (SAMN02745136_01320, A0A1M6NIM3)
  L-cysteinyl-[prolipoprotein] + a 1,2-diacyl-sn-glycero-3-phospho-(1'-sn-glycerol) = an S-1,2-diacyl-sn-glyceryl-L-cysteinyl-[prolipoprotein] + sn-glycerol 1-phosphate + H(+) [RHEA:56712]
